SF3B4
Organism: Homo sapiens
Evidence: text mining, prediction, high-throughput screens or automatic expansion of pathway diagrams; not curated as such by hand
Identifier: Q15427
Protein name: Splicing factor 3B subunit 4

Text-mined or predicted regulation:
Transcription factors without a cited paper, each regulates transcription of SF3B4: E2F4 [ARACNe-GTEx, PAZAR, DoRothEA confidence D]; ETS1, SOX2 [PAZAR, DoRothEA confidence D]; NR2C2 [ReMap, DoRothEA confidence D]; PAX5 [ENCODE-proximal]